EMBL GEMs Nocardia uniformis NBRC 13702, a genome-scale metabolic model of Nocardia uniformis NBRC 13702: subsystems with one or two reactions
The model file names no subsystems; reactions are grouped by the subsystem or pathway that their identifiers have in BiGG, VMH, KEGG or MetaCyc, so a group may be only a fragment of its pathway.

Benzoate degradation
1. 3-oxoadipyl-CoA thiolase, EC 2.3.1.174
   Coenzyme A + 3-Oxoadipyl-CoA → Acetyl-CoA + Succinyl-CoA  (cytosol)
   Genes: WP_067517940.1 or WP_067523287.1 or WP_067526687.1 or WP_067526718.1

Urea cycle and metabolism of amino groups
1. 4-Aminobutyraldehyde:NAD+ oxidoreductase, EC 1.2.1.3
   4-Aminobutanal + H2O + Nicotinamide adenine dinucleotide phosphate → 4-Aminobutanoate + 2 H+ + Nicotinamide adenine dinucleotide phosphate - reduced  (cytosol)
   Genes: WP_067526945.1

Aminosugars metabolism
1. Phosphoacetylglucosamine mutase, EC 5.4.2.3
   N-Acetyl-D-glucosamine 6-phosphate ⇌ N-Acetyl-D-glucosamine 1-phosphate  (cytosol)
   Genes: WP_067527213.1

Purine synthesis
1. Adenosine kinase
   Adenosine + GTP → AMP + GDP + H+  (cytosol)
   Genes: WP_067518965.1
2. Adenosine kinase
   Adenosine + DGTP → AMP + DGDP + H+  (cytosol)
   Genes: WP_067518965.1

Transport of unknown mechanism
1. Acetamide transport, extracellular
   Acetamide [extracellular space] ⇌ Acetamide [cytosol]

Thiamine metabolism
1. 4 amino 5 hydroxymethyl 2 methylpyrimidine synthetase
   5-amino-1-(5-phospho-D-ribosyl)imidazole + 2 H+ → 4-Amino-5-hydroxymethyl-2-methylpyrimidine + Glycolaldehyde + Phosphate  (cytosol)
   Genes: WP_084522152.1

IMP Biosynthesis
1. Phosphoribosylaminoimidazole carboxylase, EC 4.1.1.21
   5-amino-1-(5-phospho-D-ribosyl)imidazole + CO2 ⇌ 5-amino-1-(5-phospho-D-ribosyl)imidazole-4-carboxylate + H+  (cytosol)
   Genes: (WP_067523021.1 and WP_067528907.1) or (WP_067528906.1 and WP_067528907.1)

Glycerolipid metabolism
1. Alcohol dehydrogenase  glycerol  NADP, EC 1.1.1.72
   D-Glyceraldehyde + H+ + Nicotinamide adenine dinucleotide phosphate - reduced → Glycerol + Nicotinamide adenine dinucleotide phosphate  (cytosol)
   Genes: WP_067518596.1 or WP_067526790.1
2. D-Glyceraldehyde dehydrogenase, EC 1.2.1.3
   D-Glyceraldehyde + H2O + Nicotinamide adenine dinucleotide → (R)-Glycerate + 2 H+ + Nicotinamide adenine dinucleotide - reduced  (cytosol)
   Genes: WP_067516052.1 or WP_067526945.1

Ubiquinone Biosynthesis
1. S-adenosylmethione:2-demthylmenaquinone methyltransferase (menaquinone 8)
   2-Demethylmenaquinone 8 + S-Adenosyl-L-methionine + H+ → S-Adenosyl-L-homocysteine + Menaquinol 8  (cytosol)
   Genes: WP_067528191.1

Glycine, serine and threonine metabolism
1. Betaine-aldehyde dehydrogenase, EC 1.2.1.8
   Betaine aldehyde + H2O + Nicotinamide adenine dinucleotide → Glycine betaine + 2 H+ + Nicotinamide adenine dinucleotide - reduced  (cytosol)
   Genes: WP_067522917.1 or WP_067522998.1 or WP_084521220.1
2. Glycine-cleavage complex, EC 1.4.4.2
   Glycine + H+ + Lipoylprotein → CO2 + S Aminomethyldihydrolipoylprotein  (cytosol)
   Genes: WP_067523350.1

Alternate Carbon and Nitrogen source, Amines and Polyamines Metabolism
1. Betaine-aldehyde dehydrogenase, EC 1.2.1.8
   Betaine aldehyde + H2O + Nicotinamide adenine dinucleotide phosphate → Glycine betaine + 2 H+ + Nicotinamide adenine dinucleotide phosphate - reduced  (cytosol)
   Genes: WP_067522917.1 or WP_084521220.1
2. CHOLINE-SULFATASE-RXN, EC 3.1.6.6
   H2O + Choline sulfate → Choline + H+ + Sulfate  (cytosol)
   Genes: WP_067525281.1

Starch and sucrose metabolism
1. Beta-glucosidase, EC 3.2.1.74
   H2O + Cellobiose → 2 D-Glucose  (cytosol)
   Genes: WP_084521827.1
2. Alpha glucosidase, EC 3.2.1.20
   H2O + Maltose → 2 D-Glucose  (cytosol)
   Genes: WP_084521712.1

Butanoate metabolism
1. R R  butanediol dehydrogenase, EC 1.1.1.4
   Nicotinamide adenine dinucleotide + R R 2 3 Butanediol ⇌ H+ + Nicotinamide adenine dinucleotide - reduced + R Acetoin  (cytosol)
   Genes: WP_067516559.1 or WP_067526749.1
2. HCO3 equilibration reaction, EC 4.2.1.1
   CO2 + H2O ⇌ H+ + Bicarbonate  (cytosol)
   Genes: WP_067517345.1 or WP_067521339.1 (can also be spontaneous)

Aromatic Compounds Degradation, B Ketoadipate pathway
1. Benzoate 1,2-dioxygenase, EC 1.14.12.10
   H+ + Nicotinamide adenine dinucleotide - reduced + O2 + Benzoate → Nicotinamide adenine dinucleotide + Cis-1,2-Dihydroxycyclohexa-3,5-diene-1-carboxylate  (cytosol)
   Genes: WP_067526691.1 and WP_067526693.1 and WP_067528556.1
2. 1,2-dihydrodihydroxybenzoate dehydrogenase, EC 1.3.1.25
   Nicotinamide adenine dinucleotide + Cis-1,2-Dihydroxycyclohexa-3,5-diene-1-carboxylate → CO2 + Nicotinamide adenine dinucleotide - reduced + Catechol  (cytosol)
   Genes: WP_067525011.1

Transport, ABC system
1. Choline sulfate ABC transporter
   ATP [cytosol] + H2O [cytosol] + Choline sulfate [periplasm] → ADP [cytosol] + H+ [cytosol] + Phosphate [cytosol] + Choline sulfate [cytosol]
   Genes: WP_067519307.1 and WP_067519308.1 and WP_084521109.1
2. Urea transport via ABC system (periplasm)
   ATP [cytosol] + H2O [cytosol] + Urea [periplasm] → ADP [cytosol] + H+ [cytosol] + Phosphate [cytosol] + Urea [cytosol]
   Genes: WP_067519572.1 and WP_067528789.1 and WP_067528791.1 and WP_067528792.1 and WP_067528793.1

Folate biosynthesis
1. Dihydroneopterin aldolase
   Dihydroneopterin → Glycolaldehyde + 2 Amino 4 hydroxy 6 hydroxymethyl 7 8 dihydropteridine  (cytosol)
2. PABB, EC 2.6.1.85
   Chorismate + Ammonium → 4-amino-4-deoxychorismate + H2O  (cytosol)

UTP/CTP de novo Synthesis
1. DHORD3, EC 1.3.3.1
   (S)-Dihydroorotate + Menaquinone 6 ⇌ Orotate + Menaquinol 6  (cytosol)
   Genes: WP_067526966.1

Riboflavin metabolism
1. GTP cyclohydrolase II
   GTP + 3 H2O → Formate + 2 H+ + Diphosphate + 2 5 Diamino 6 hydroxy 4 5 phosphoribosylamino pyrimidine  (cytosol)
   Genes: WP_067521683.1 or WP_084521942.1 or WP_084521943.1
2. Diaminohydroxyphosphoribosylaminopyrimidine deaminase
   H+ + H2O + 2 5 Diamino 6 hydroxy 4 5 phosphoribosylamino pyrimidine → 5-Amino-6-(5'-phosphoribosylamino)uracil + Ammonium  (cytosol)
   Genes: WP_067520072.1

Methane metabolism
1. Formate dehydrogenase, EC 1.2.1.2
   Formate + Nicotinamide adenine dinucleotide → CO2 + Nicotinamide adenine dinucleotide - reduced  (cytosol)
   Genes: WP_067523712.1 and WP_067523713.1

Wood Ljungadhl Pathway
1. Formate Dehydrogenase(Ferredoxin dependent)
   CO2 + H+ + Ferredoxin (reduced form 4:2) → Formate + Ferredoxin (oxidized form 4:2)  (cytosol)
   Genes: WP_084520904.1

Photosynthesis
1. Ferredoxin---NADP+ reductase, EC 1.18.1.2
   H+ + Nicotinamide adenine dinucleotide phosphate + 2 Reduced ferredoxin ⇌ Nicotinamide adenine dinucleotide phosphate - reduced + 2 Oxidized ferredoxin  (cytosol)
2. Mehler reaction, EC 1.6.3.2
   H+ + Nicotinamide adenine dinucleotide phosphate - reduced + 0.5 O2 → H2O + Nicotinamide adenine dinucleotide phosphate  (cytosol)
   Genes: WP_067523658.1

Respiratory chain
1. FRDO, EC 1.18.1.2
   Nicotinamide adenine dinucleotide phosphate + Reduced ferredoxin ⇌ H+ + Nicotinamide adenine dinucleotide phosphate - reduced + Oxidized ferredoxin  (cytosol)
   Genes: WP_067521574.1 and WP_067521576.1

One carbon pool by folate
1. Glycine cleavage complex, EC 2.1.2.10
   5,6,7,8-Tetrahydrofolate + S Aminomethyldihydrolipoylprotein → 5,10-Methylenetetrahydrofolate + Ammonium + Dihydrolipolprotein  (cytosol)
   Genes: WP_067518980.1

Glucan Metabolism
1. Glucan hydrolysis by beta-1,4- and beta-1,3 glucosidase
   3 H2O + Beta-1,3/1,4-glucan (Barley, n=4, Glc beta1->3,4 Glc) → 4 D-Glucose  (cytosol)
   Genes: WP_084521827.1
2. Glucan hydrolysis by beta-1,4- and beta-1,3 glucosidase
   5 H2O + Beta-1,3/1,4-glucan (Barley, n=6, Glc beta1->3,4 Glc) → 6 D-Glucose  (cytosol)
   Genes: WP_084521827.1

Glyoxylate and dicarboxylate metabolism
1. Glycolate oxidase, EC 1.1.3.15
   Glycolate + O2 → Glyoxylate + Hydrogen peroxide  (cytosol)
   Genes: WP_067516319.1 or WP_067528904.1
2. Glyoxylate oxidase
   Glyoxylate + H2O + Nicotinamide adenine dinucleotide → 2 H+ + Nicotinamide adenine dinucleotide - reduced + Oxalate  (cytosol)
   Genes: WP_067516052.1 or WP_067526945.1

Glutathione metabolism
1. Glutathione peridoxase, EC 1.11.1.9
   2 Reduced glutathione + Hydrogen peroxide → Oxidized glutathione + 2 H2O  (cytosol)
   Genes: WP_067517076.1

Terpenoid backbone biosynthesis
1. Hydroxymethylglutaryl-CoA lyase, EC 4.1.3.4
   Hydroxymethylglutaryl CoA → Acetoacetate + Acetyl-CoA  (cytosol)
   Genes: WP_067520446.1

Glycine, serine, alanine, and threonine metabolism
1. HSDx, EC 1.1.1.3
   L-Homoserine + Nicotinamide adenine dinucleotide ⇌ L-Aspartate 4-semialdehyde + H+ + Nicotinamide adenine dinucleotide - reduced  (cytosol)
   Genes: WP_067528680.1

Citrate cycle (TCA cycle)
1. Isocitrate dehydrogenase (NAD), EC 1.1.1.41
   Isocitrate + Nicotinamide adenine dinucleotide ⇌ 2-Oxoglutarate + CO2 + Nicotinamide adenine dinucleotide - reduced  (cytosol)
   Genes: WP_067529493.1

Channel-type facilitator
1. Potassium transport out via proton antiport
   Potassium [cytosol] + H+ [extracellular space] → H+ [cytosol] + Potassium [extracellular space]
   Genes: WP_067524520.1 or WP_067527135.1 or WP_067527136.1
2. Nitrite transport, extracellular
   Nitrite [cytosol] → Nitrite [extracellular space]
   Genes: WP_067522981.1 or WP_067522982.1

Laminarine Metabolism
1. Laminaribiase
   H2O + Laminaribiose → 2 D-Glucose  (cytosol)
   Genes: WP_084521827.1

Inositol phosphate metabolism
1. Myo Inositol 1 phosphate synthase, EC 5.5.1.4
   D-Glucose 6-phosphate → 1D-myo-Inositol 1-phosphate  (cytosol)
   Genes: WP_067516187.1

1 2 Propanediol Catabolism
1. Methylmalonate-semialdehyde dehydrogenase (propanol), EC 1.2.1.87
   Coenzyme A + Nicotinamide adenine dinucleotide + Propanal ⇌ H+ + Nicotinamide adenine dinucleotide - reduced + Propanoyl-CoA  (cytosol)
   Genes: WP_067528704.1

Inositol Metabolism
1. Methylmalonate-semialdehyde dehydrogenase (malonic semialdehyde), EC 1.2.1.27
   Coenzyme A + Malonate semialdehyde + Nicotinamide adenine dinucleotide → Acetyl-CoA + CO2 + Nicotinamide adenine dinucleotide - reduced  (cytosol)
   Genes: WP_067523852.1 or WP_067528704.1

Sugar Metabolism
1. MOTS
   Maltoheptaose → Maltooligosyltrehalose  (cytosol)
   Genes: WP_084521053.1
2. MOTH
   H2O + Maltooligosyltrehalose → Maltopentaose + Trehalose  (cytosol)

Nicotinate and nicotinamide metabolism
1. NAPRTase, EC 2.4.2.11
   H+ + Nicotinate + 5-Phospho-alpha-D-ribose 1-diphosphate → Nicotinate D-ribonucleotide + Diphosphate  (cytosol)
   Genes: WP_067525521.1

Purine metabolism
1. Nucleoside diphosphate kinase  ATPIDP, EC 2.7.4.6
   ATP + IDP → ADP + ITP  (cytosol)
   Genes: WP_067523685.1

Other
1. Ammomnium proton dissociation
   H+ + Ammonia ⇌ Ammonium  (cytosol)
   Genes: none (spontaneous)

NAD Metabolism
1. Nicotinamide ribonucleotide phosphohydrolase, EC 3.1.3.5
   H2O + NMN → Phosphate + N Ribosylnicotinamide C11H15N2O5  (cytosol)

Biomass and maintenance functions
1. Nucleoside-triphosphatase (ATP), EC 3.6.4.9
   ATP + H2O → ADP + H+ + Phosphate  (cytosol)
   Genes: WP_067516841.1 or WP_067528549.1 or WP_067528844.1 or WP_084521557.1
2. ATP maintenance requirement, EC 3.6.1.15, 3.6.1.3, 3.6.1.5
   ATP + H2O → ADP + H+ + Phosphate  (cytosol)
   Genes: none (spontaneous)

Nitrite metabolism
1. NTRARz
   Nitrate + Reduced thioredoxin → H2O + Nitrite + Oxidized thioredoxin  (cytosol)
   Genes: WP_067524681.1

Photorespiration/Glyoxylate Degredation
1. Oxalate decarboxylase, EC 4.1.1.2
   H+ + Oxalate → CO2 + Formate  (cytosol)

Gluconeogenesis
1. Pyruvate dehydrogenase (lipoamide), EC 1.2.4.1
   H+ + Pyruvate + Lipoamide → CO2 + S-Acetyldihydrolipoamide  (cytosol)
   Genes: WP_067528801.1 or (WP_067528735.1 and WP_067528737.1)
2. Pyruvate dehydrogenase (dihydrolipoamide) reversible, EC 2.3.1.12
   Coenzyme A + S-Acetyldihydrolipoamide ⇌ Acetyl-CoA + Dihydrolipoamide  (cytosol)
   Genes: WP_067528739.1

Respiration
1. Polyphosphate kinase
   ATP + Diphosphate → ADP + Inorganic triphosphate  (cytosol)
   Genes: WP_067524860.1 or WP_067529005.1
2. Polyphosphate kinase
   ATP + Phosphate → ADP + Diphosphate  (cytosol)
   Genes: WP_067529005.1

CoA Biosynthesis
1. 4'-Phosphopantothenate:L-cysteine ligase, EC 6.3.2.5
   D-4'-Phosphopantothenate + ATP + L-Cysteine → N-((R)-4-Phosphopantothenoyl)-L-cysteine + AMP + H+ + Diphosphate  (cytosol)
   Genes: WP_067521656.1

Calvin cycle/Pentose phosphate pathway
1. Phosphoribulokinase, EC 2.7.1.19
   ATP + D-Ribulose 5-phosphate → ADP + H+ + D-Ribulose 1,5-bisphosphate  (cytosol)

Vitamin B6 metabolism
1. Pyridoxine oxidase, EC 1.4.3.5
   O2 + Pyridoxine → Hydrogen peroxide + Pyridoxal  (cytosol)
   Genes: WP_067519707.1

Pyridoxine Metabolism
1. Pyridoxal oxidase, EC 1.4.3.5
   2 Hydrogen peroxide + Pyridoxamine → 2 H2O + Ammonium + 0.5 O2 + Pyridoxal  (cytosol)
   Genes: WP_067519707.1

Alternate Carbon source
1. Raffinose hydrolase, EC 3.2.1.26
   H2O + Raffinose → D-Fructose + Melibiose  (periplasm)

Carbon fixation
1. Ribulose-bisphosphate carboxylase, EC 4.1.1.39
   O2 + D-Ribulose 1,5-bisphosphate → 2-Phosphoglycolate + 3-Phospho-D-glycerate + 2 H+  (cytosol)
   Genes: WP_067526036.1 and WP_067526038.1

Nucleotides
1. Sulfate adenylyltransferase, EC 2.7.7.4
   ATP + H+ + Sulfate → Adenosine 5'-phosphosulfate + Diphosphate  (cytosol)
   Genes: WP_067518795.1 and WP_067518797.1

Secondary transporters
1. D sorbitol transport in via proton symport
   H+ [extracellular space] + D-Sorbitol [extracellular space] → H+ [cytosol] + D-Sorbitol [cytosol]

Cofactor Metabolism
1. SHCHCS
   Isochorismate + Succinic semialdehyde → 2-Succinyl-6-hydroxy-2,4-cyclohexadiene-1-carboxylate + Pyruvate  (cytosol)
   Genes: WP_067528207.1
2. SHCHF2
   Fe2+ + Sirohydrochlorin 2 → 2 H+ + Siroheme  (cytosol)
   Genes: WP_084521715.1

Oxidoreduction of electron transfer metabolites
1. Succinyl-coA reductase (NADPH), EC 1.2.1.76
   H+ + Nicotinamide adenine dinucleotide phosphate - reduced + Succinyl-CoA ⇌ Coenzyme A + Nicotinamide adenine dinucleotide phosphate + Succinic semialdehyde  (cytosol)
   Genes: WP_067518293.1

Energy Metabolism
1. Succinate dehydrogenase cytochrome b
   Flavin adenine dinucleotide reduced + Ubiquinone → Flavin adenine dinucleotide oxidized + Ubiquinol  (cytosol)
   Genes: WP_067527453.1

Cofactor and Prosthetic Group Metabolism
1. Hydrogen peroxide reductase (thioredoxin), EC 1.11.1.16
   Hydrogen peroxide + Reduced thioredoxin → 2 H2O + Oxidized thioredoxin  (cytosol)
   Genes: WP_067517076.1 or (WP_067516577.1 and WP_067521919.1) or (WP_067519083.1 and WP_067521919.1) or (WP_067521919.1 and WP_067529465.1)

Tryptophan metabolism
1. Tryptophan transaminase, EC 2.6.1.27
   2-Oxoglutarate + L-Tryptophan ⇌ L-Glutamate + Indolepyruvate  (cytosol)
   Genes: WP_067516912.1 or WP_067518318.1 or WP_084521817.1

UREA CYCLE
1. Urease, EC 3.5.1.5
   2 H+ + H2O + Urea → CO2 + 2 Ammonium  (cytosol)
   Genes: WP_067529098.1 and WP_067529099.1 and WP_067529100.1

Nucleotides and nucleic acids
1. Uricase, EC 1.7.3.3
   2 H2O + O2 + Urate → Allantoin + CO2 + Hydrogen peroxide  (cytosol)
   Genes: WP_067527602.1 and WP_067528097.1 and WP_067529030.1 and WP_084522144.1

Xylan Metabolism
1. Exo-xylosidase
   2 H2O + Xylotriose ⇌ 3 D-Xylose  (cytosol)
   Genes: WP_084521827.1
2. Exo-xylosidase
   H2O + Xylobiose ⇌ 2 D-Xylose  (cytosol)
   Genes: WP_084521827.1